MicroRNA network associated with chronic lymphocytic leukemia
Mus musculus pathway, WikiPathways WP4399
This pathway was inferred from Homo sapiens pathway WP4399.gpml (WP4399_r134792) with a 88.0% conversion rate.
Classified as: chronic lymphocytic leukemia; B cell; altered p53 signaling pathway

MicroRNA network associated with chronic lymphocytic leukemia (CLL). The pink interactions represent effects of deletions/mutations. The mir15/16-p53 feedback circuit was originally described in Fabbri et al.

Steps of the pathway (the order is not curated; it follows the arrows of the diagram):
1. del13q inhibits (Mir15a, MIR16-1) (PMID 21205967)
2. (Mir15a, MIR16-1) inhibits Trp53
3. (Mir15a, MIR16-1) inhibits Bcl2
4. (Mir15a, MIR16-1) inhibits Mcl1
5. Trp53 leads to (Mir34a, Mir34b, Mir34c)
6. Trp53 leads to (Mir15a, MIR16-1)
7. (Mir34a, Mir34b, Mir34c) inhibits Zap70
8. del17p inhibits Trp53
9. del11q inhibits (Mir34a, Mir34b, Mir34c) (PMID 17488487)

Gene products (9): Zap70, Bcl2, Trp53, Mir34a, Mir34b, Mir34c, Mir15a, Mir16-1, Mcl1

Diagram labels: Legend; Effect of deletion/mutation; Indolent CLL; Aggressive CLL; B cell
References:
- Ciccone M et al. (2016) MicroRNAs in Chronic Lymphocytic Leukemia: An Old Disease with New Genetic Insights. Microrna. PMID 27568792
- Auer RL et al. (2007) The 13q and 11q B-cell chronic lymphocytic leukaemia-associated regions derive from a common ancestral region in the zebrafish. Br J Haematol. PMID 17488487
- Fabbri M et al. (2011) Association of a microRNA/TP53 feedback circuitry with pathogenesis and outcome of B-cell chronic lymphocytic leukemia. JAMA. PMID 21205967